# RNA biosynthesis > RNA polymerase II-dependent transcription > RNA polymerase-II phosphorylation/dephosphorylation > group-III phosphatase

Organism: Utricularia gibba
Source: MapMan bin assignment (PLAZA 5.0)

Genes assigned to this bin (3):
- unitig_22.g6406
- unitig_26.g10091
- unitig_749.g13708

Identifier: 15.3.2.4
Parent bin: RNA biosynthesis > RNA polymerase II-dependent transcription > RNA polymerase-II phosphorylation/dephosphorylation
